MapMan bin: RNA processing > organelle machinery > RNA modification > C-to-U RNA editing > PPR-type RNA editing factor activities > RNA editing factor (MEF37)
Species: Triticum aestivum
Database: MapMan bin assignment (PLAZA 5.0)
Identifier: 16.11.3.3.4.21
Parent bin: RNA processing > organelle machinery > RNA modification > C-to-U RNA editing > PPR-type RNA editing factor activities

Genes assigned to this bin (3):
- LOC123119235 (pentatricopeptide repeat-containing protein At5g08305-like)
- LOC123044258 (pentatricopeptide repeat-containing protein At5g08305)
- LOC123180936 (pentatricopeptide repeat-containing protein At5g08305)
